Organism: Avicennia marina
Source: MapMan bin assignment (PLAZA 5.0)

Genes assigned to this bin (1):
- MSTRG.23860

MapMan bin: RNA processing > RNA modification > tRNA methylation > tRNA guanosine-methyltransferase (TRM1)
Identifier: 16.5.7.6
Parent bin: RNA processing > RNA modification > tRNA methylation
